A KEGG organism pathway
Organism: Xanthomonas sacchari (Prokaryotes > Bacteria > other Gammaproteobacteria > Xanthomonas)
Projected from a reference pathway through KEGG orthologs, so not all of it need apply to this organism.

Reactions:
* D-Glucose 1-phosphate => dTDP-glucose. dTTP + D-Glucose 1-phosphate <=> Diphosphate + dTDP-glucose (R02328, EC 2.7.7.24). Catalysed by glucose-1-phosphate thymidylyltransferase: SB85_09645.
* dTDP-glucose => dTDP-4-oxo-6-deoxy-D-glucose. dTDP-glucose <=> dTDP-4-oxo-6-deoxy-D-glucose + H2O (R06513, EC 4.2.1.46). Catalysed by dTDP-glucose 4,6-dehydratase: SB85_09650.

Name of this pathway: Acarbose and validamycin biosynthesis - Xanthomonas sacchari
KEGG pathway xsa00525
Class: Metabolism > Biosynthesis of other secondary metabolites
